One subsystem of Aeromonas_bestiarum_S24_bc24__testmultiplegenomes_RAST_fbamodel_SEED_model (TheMEMOLab/SalmonMicrobialGenomeAtlas_SMGA), a genome-scale metabolic model of Aeromonas bestiarum: 19 reactions and 18 genes.
The model file names no subsystems; reactions are grouped by the subsystem or pathway that their identifiers have in BiGG, VMH, KEGG or MetaCyc, so a group may be only a fragment of its pathway.

1. ATP:shikimate 3-phosphotransferase, EC 2.7.1.71
   ATP + Shikimate => ADP + H+ + 3-phosphoshikimate  (cytosol_0)
   Genes: Aeromonas_bestiarum_S24_bc24__testmultiplegenomes.RAST.CDS.1804

2. Phosphoenolpyruvate 3 phosphoshikimate 5 O 1 carboxyvinyl transferase, EC 2.5.1.19
   Phosphoenolpyruvate + 3-phosphoshikimate <=> Phosphate + 5-O--1-Carboxyvinyl-3-phosphoshikimate  (cytosol_0)
   Genes: Aeromonas_bestiarum_S24_bc24__testmultiplegenomes.RAST.CDS.3399 or Aeromonas_bestiarum_S24_bc24__testmultiplegenomes.RAST.CDS.3122

3. 5 O 1 Carboxyvinyl 3 phosphoshikimate phosphate lyase chorismate forming, EC 4.2.3.5
   5-O--1-Carboxyvinyl-3-phosphoshikimate => Phosphate + Chorismate  (cytosol_0)
   Genes: Aeromonas_bestiarum_S24_bc24__testmultiplegenomes.RAST.CDS.2778

4. Chorismate pyruvate-lyase (amino-accepting), EC 4.1.3.27
   L-Glutamine + Chorismate => Pyruvate + L-Glutamate + H+ + Anthranilate  (cytosol_0)
   Genes: Aeromonas_bestiarum_S24_bc24__testmultiplegenomes.RAST.CDS.2076 and Aeromonas_bestiarum_S24_bc24__testmultiplegenomes.RAST.CDS.2075

5. N 5 Phospho D ribosylanthranilate pyrophosphate phosphoribosyl transferase, EC 2.4.2.18
   Anthranilate + PRPP => PPi + H+ + N-5-phosphoribosyl-anthranilate  (cytosol_0)
   Genes: Aeromonas_bestiarum_S24_bc24__testmultiplegenomes.RAST.CDS.2074

6. N-(5-Phospho-beta-D-ribosyl)anthranilate ketol-isomerase, EC 5.3.1.24
   N-5-phosphoribosyl-anthranilate <=> 1-(2-carboxyphenylamino)-1-deoxyribulose 5-phosphate  (cytosol_0)
   Genes: Aeromonas_bestiarum_S24_bc24__testmultiplegenomes.RAST.CDS.2073

7. 1 2 Carboxyphenylamino 1 deoxy D ribulose 5 phosphate carboxy lyasecyclizing, EC 4.1.1.48
   H+ + 1-(2-carboxyphenylamino)-1-deoxyribulose 5-phosphate => H2O + CO2 + Indoleglycerol phosphate  (cytosol_0)
   Genes: Aeromonas_bestiarum_S24_bc24__testmultiplegenomes.RAST.CDS.2073

8. 1S 2R 1 C indol 3 ylglycerol 3 phosphate D glyceraldehyde 3 phosphate lyase, EC 4.1.2.8, 4.2.1.20
   Indoleglycerol phosphate <=> Glyceraldehyde3-phosphate + indol  (cytosol_0)
   Genes: Aeromonas_bestiarum_S24_bc24__testmultiplegenomes.RAST.CDS.2072 and Aeromonas_bestiarum_S24_bc24__testmultiplegenomes.RAST.CDS.2071

9. L serine hydro lyase adding indole L tryptophan forming, EC 4.2.1.122, 4.2.1.20
   L-Serine + indol => H2O + L-Tryptophan  (cytosol_0)
   Genes: Aeromonas_bestiarum_S24_bc24__testmultiplegenomes.RAST.CDS.2072 and Aeromonas_bestiarum_S24_bc24__testmultiplegenomes.RAST.CDS.2071

10. Chorismate pyruvatemutase, EC 5.4.99.5
   Chorismate => Prephenate  (cytosol_0)
   Genes: (Aeromonas_bestiarum_S24_bc24__testmultiplegenomes.RAST.CDS.4063 or Aeromonas_bestiarum_S24_bc24__testmultiplegenomes.RAST.CDS.3399) or Aeromonas_bestiarum_S24_bc24__testmultiplegenomes.RAST.CDS.4063

11. Prephenate:NAD+ oxidoreductase(decarboxylating), EC 1.3.1.12
   NAD + Prephenate => NADH + CO2 + p-hydroxyphenylpyruvate  (cytosol_0)
   Genes: Aeromonas_bestiarum_S24_bc24__testmultiplegenomes.RAST.CDS.3399 or Aeromonas_bestiarum_S24_bc24__testmultiplegenomes.RAST.CDS.3122

12. Prephenate:NADP+ oxidoreductase(decarboxylating), EC 1.3.1.13
   NADP + Prephenate => NADPH + CO2 + p-hydroxyphenylpyruvate  (cytosol_0)
   Genes: Aeromonas_bestiarum_S24_bc24__testmultiplegenomes.RAST.CDS.3399

13. prephenate hydro lyase decarboxylating phenylpyruvate forming, EC 4.2.1.51, 4.2.1.91
   H+ + Prephenate => H2O + CO2 + Phenylpyruvate  (cytosol_0)
   Genes: (Aeromonas_bestiarum_S24_bc24__testmultiplegenomes.RAST.CDS.4063 or Aeromonas_bestiarum_S24_bc24__testmultiplegenomes.RAST.CDS.3399) or Aeromonas_bestiarum_S24_bc24__testmultiplegenomes.RAST.CDS.4063

14. chorismate pyruvate lyase amino accepting anthranilate forming, EC 4.1.3.27
   NH3 + Chorismate => H2O + Pyruvate + H+ + Anthranilate  (cytosol_0)
   Genes: Aeromonas_bestiarum_S24_bc24__testmultiplegenomes.RAST.CDS.2075 and Aeromonas_bestiarum_S24_bc24__testmultiplegenomes.RAST.CDS.2076

15. Shikimate NADP plus 3 oxidoreductase, EC 1.1.1.25, 1.1.1.282
   NADP + Shikimate <=> NADPH + H+ + 3-Dehydroshikimate  (cytosol_0)
   Genes: Aeromonas_bestiarum_S24_bc24__testmultiplegenomes.RAST.CDS.438

16. Phosphoenolpyruvate D erythrose 4 phosphate C 1 carboxyvinyltransferase phosphate hydrolysing 2 carboxy 2 oxoethyl forming, EC 2.5.1.54, 4.1.2.15
   H2O + Phosphoenolpyruvate + D-Erythrose4-phosphate => Phosphate + DAHP  (cytosol_0)
   Genes: Aeromonas_bestiarum_S24_bc24__testmultiplegenomes.RAST.CDS.3121 or Aeromonas_bestiarum_S24_bc24__testmultiplegenomes.RAST.CDS.2003 or Aeromonas_bestiarum_S24_bc24__testmultiplegenomes.RAST.CDS.2322 or Aeromonas_bestiarum_S24_bc24__testmultiplegenomes.RAST.CDS.3400

17. 2 Dehydro 3 deoxy D arabino heptonate 7 phosphate phosphate lyase cyclyzing, EC 4.2.3.4
   DAHP => Phosphate + 5-Dehydroquinate  (cytosol_0)
   Genes: Aeromonas_bestiarum_S24_bc24__testmultiplegenomes.RAST.CDS.1805

18. 3-Dehydroquinate hydro-lyase, EC 4.2.1.10
   5-Dehydroquinate => H2O + 3-Dehydroshikimate  (cytosol_0)
   Genes: Aeromonas_bestiarum_S24_bc24__testmultiplegenomes.RAST.CDS.1652

19. L-arogenate:NAD+ oxidoreductase, EC 1.3.1.43, 1.3.1.79
   NAD + Pretyrosine => NADH + CO2 + L-Tyrosine  (cytosol_0)
   Genes: Aeromonas_bestiarum_S24_bc24__testmultiplegenomes.RAST.CDS.3399

Subsystem: Phenylalanine, tyrosine and tryptophan biosynthesis